Purine nucleoside salvage in Aeromicrobium choanae

Class: Purine metabolism. Proteins placed by automatic annotation (unreviewed entries).

Member: purine-nucleoside phosphorylase (EC 2.4.2.1). Genes: SAMN06295964_2104 (A0A1T4Z2Y3)
  a purine 2'-deoxy-D-ribonucleoside + phosphate = a purine nucleobase + 2-deoxy-alpha-D-ribose 1-phosphate [RHEA:36431]
